LPS lipid A biosynthesis in Porphyromonas crevioricanis

Class: Bacterial outer membrane biogenesis. Proteins placed by automatic annotation (unreviewed entries).

Member: UDP-3-O-(3-hydroxymyristoyl)glucosamine N-acyltransferase (EC 2.3.1.191). Genes: lpxD (NCTC12858_00272, A0A2X4PF69)
  a UDP-3-O-[(3R)-3-hydroxyacyl]-alpha-D-glucosamine + a (3R)-hydroxyacyl-[ACP] = a UDP-2-N,3-O-bis[(3R)-3-hydroxyacyl]-alpha-D-glucosamine + holo-[ACP] + H(+) [RHEA:53836]
